Ovarian steroidogenesis - Rhinolophus ferrumequinum (greater horseshoe bat)
KEGG pathway rfq04913
Organism: Rhinolophus ferrumequinum (greater horseshoe bat) (Eukaryotes > Animals > Mammals > Chiroptera)
The steps and any description are KEGG's general ones. This genome's genes are matched to them by orthology.
Class: Organismal Systems > Endocrine system

The ovarian steroids, 17-beta estradiol (E2) and progesterone (P4), are critical for normal uterine function, establishment and maintenance of pregnancy, and mammary gland development. Furthermore, the local effects that are essential for normal ovarian physiology are dependent on the endocrine, paracrine, and autocrine actions of E2, P4, and androgens. In most mammals (including humans and mice), ovarian steroidogenesis occurs according to the two-cell/two-gonadotropin theory. This theory describes how granulosa and theca cells work together to make the ovarian steroids. Theca cells respond to LH signaling by increasing the expression of enzymes necessary for the conversion of cholesterol to androgens, such as androstenedione (A) and testosterone (T). Granulosa cells respond to FSH signaling by increasing the expression of enzymes necessary for the conversion of theca-derived androgens into estrogens (E2 and estrone).

## Interactions and regulation (reference wiring, genes placed by orthology)
- Key: -> activation, -| inhibition, => induced expression, =| repressed expression, --- binding, -+- dissociation, ..> indirect effect, -/- lost interaction, ... state change.
- CGA -> LHCGR
- LHCGR -> GNAS/117015708 [GNAS]
- GNAS/117015708 [GNAS] -> ADCY1 group (ADCY1, ADCY2, ADCY3, ADCY4, ADCY5, ADCY6, ADCY7, ADCY8, ADCY9); PLA2G4A group (PLA2G4A, PLA2G4F, PLA2G4E, PLA2G4D)
- ADCY1 group -> 3',5'-Cyclic AMP
- 3',5'-Cyclic AMP -> PRKACB/PRKACA; PLA2G4A group; ACOT4/117022754 [ACOT1_2_4]
- PRKACB/PRKACA => STAR; 117036161 [CYP17A]; HAO2 (indirect effect)
- INS -> INSR
- IGF1 -> IGF1R
- CGA/FSHB -> FSHR
- FSHR -> GNAS/117015708 [GNAS]
- PRKACB/PRKACA => 117023688 [CYP19A]; HSD17B2; HSD17B1/HSD17B7 (indirect effect)

## Genes
- ADCY1 (117012305): adenylate cyclase type 1 isoform X1 [K08041; EC 4.6.1.1]
- HSD17B1 (117013072): estradiol 17-beta-dehydrogenase 1 isoform X1 [K00044; EC 1.1.1.62]
- PTGS2 (117014281): prostaglandin G/H synthase 2 [K11987; EC 1.14.99.1]
- PLA2G4A (117014282): cytosolic phospholipase A2 [K16342; EC 3.1.1.4]
- HAO2 (117014453): hydroxyacid oxidase 2 isoform X1 [K00070; EC 1.1.1.145, 5.3.3.1]
- HSD17B7 (117015421): 3-keto-steroid reductase [K13373; EC 1.1.1.62, 1.1.1.270]
- GNAS (117015705): guanine nucleotide-binding protein G(s) subunit alpha isoforms XLas isoform X1 [K04632]
- 117015708: neuroendocrine secretory protein 55 [K04632]
- SCARB1 (117017646): scavenger receptor class B member 1 isoform X1 [K13885]
- IGF1R (117018797): insulin-like growth factor 1 receptor [K05087; EC 2.7.10.1]
- ADCY9 (117019474): adenylate cyclase type 9 [K08049; EC 4.6.1.1]
- CGA (117020427): glycoprotein hormones alpha chain [K08522]
- STAR (117021289): steroidogenic acute regulatory protein, mitochondrial [K16931]
- 117022754: acyl-coenzyme A thioesterase 1-like isoform X1 [K01068; EC 3.1.2.2]
- ACOT4 (117022756): peroxisomal succinyl-coenzyme A thioesterase [K01068; EC 3.1.2.2]
- PLA2G4F (117022803): cytosolic phospholipase A2 zeta isoform X1 [K16342; EC 3.1.1.4]
- PLA2G4E (117022823): cytosolic phospholipase A2 epsilon [K16342; EC 3.1.1.4]
- 117022918: cholesterol side-chain cleavage enzyme, mitochondrial isoform X1 [K00498; EC 1.14.15.6]
- 117023688: aromatase [K07434; EC 1.14.14.14]
- PLA2G4D (117023696): cytosolic phospholipase A2 delta [K16342; EC 3.1.1.4]
- 117024155: cytochrome P450 1A1 [K07408; EC 1.14.14.1]
- ADCY4 (117024169): adenylate cyclase type 4 isoform X1 [K08044; EC 4.6.1.1]
- ADCY2 (117025090): adenylate cyclase type 2 [K08042; EC 4.6.1.1]
- 117026547: cytochrome P450 2J2-like isoform X1 [K07418; EC 1.14.14.1, 1.14.14.73, 1.14.14.74, 1.14.14.75]
- 117026565: cytochrome P450 2J2-like [K07418; EC 1.14.14.1, 1.14.14.73, 1.14.14.74, 1.14.14.75]
- BMP6 (117026825): bone morphogenetic protein 6 [K16620]
- PRKACB (117027001): cAMP-dependent protein kinase catalytic subunit beta isoform X1 [K04345; EC 2.7.11.11]
- 117027269: cytochrome P450 2J2-like [K07418; EC 1.14.14.1, 1.14.14.73, 1.14.14.74, 1.14.14.75]
- ADCY6 (117028303): adenylate cyclase type 6 [K08046; EC 4.6.1.1]
- IGF1 (117028523): insulin-like growth factor I isoform X1 [K05459]
- BMP15 (117028655): bone morphogenetic protein 15 [K05498]
- INS (117030020): insulin [K04526]
- FSHB (117030205): follitropin subunit beta [K05250]
- ADCY5 (117031053): adenylate cyclase type 5 isoform X1 [K08045; EC 4.6.1.1]
- ADCY3 (117032856): adenylate cyclase type 3 isoform X1 [K08043; EC 4.6.1.1]
- LHCGR (117033138): lutropin-choriogonadotropic hormone receptor [K04248]
- FSHR (117033154): LOW QUALITY PROTEIN: follicle-stimulating hormone receptor [K04247]
- 117033397: cytochrome P450 1B1 [K07410; EC 1.14.14.1]
- ADCY8 (117033942): adenylate cyclase type 8 isoform X1 [K08048; EC 4.6.1.1]
- HSD17B2 (117034315): estradiol 17-beta-dehydrogenase 2 [K13368; EC 1.1.1.62, 1.1.1.239]
- ADCY7 (117034378): adenylate cyclase type 7 isoform X1 [K08047; EC 4.6.1.1]
- 117036161: steroid 17-alpha-hydroxylase/17,20 lyase [K00512; EC 1.14.14.19, 1.14.14.32]
- ALOX5 (117036416): arachidonate 5-lipoxygenase [K00461; EC 1.13.11.34]
- LDLR (117037787): low-density lipoprotein receptor isoform X1 [K12473]
- INSR (117037841): insulin receptor isoform X1 [K04527; EC 2.7.10.1]
- PRKACA (117037860): cAMP-dependent protein kinase catalytic subunit alpha [K04345; EC 2.7.11.11]

## Compounds on the reference map, across all species
Cholesterol; Arachidonate; Androstenedione; Progesterone; Estrone; Testosterone; 3',5'-Cyclic AMP; Prostaglandin F2alpha; Estradiol-17beta; 17alpha-Hydroxyprogesterone; Dehydroepiandrosterone; Pregnenolone; Arachidonyl-CoA; Cholesterol ester; Androstenediol; 17alpha-Hydroxypregnenolone; 2-Hydroxyestradiol; 5(S)-HPETE; 15(S)-HPETE; 4-Hydroxy-17beta-estradiol; 5,6-EET; 8,9-EET; 11,12-EET; 12(S)-HETE

## Related pathways
- Steroid hormone biosynthesis; TGF-beta signaling pathway; Insulin signaling pathway; GnRH signaling pathway
